Organism: Mus musculus (translated from human by orthology)

Regulation collected from pathway and interaction resources:
1. Ar (Androgen receptor) regulates transcription of [this gene product] [HTRIdb; PMID 20610535]

Target: Cpm
Identifier: Q80V42
Protein name: Carboxypeptidase M